Organism: Caldisericum exile AZM16c01, genome GCF_000284335.1 (Other_Bacteria); 5 of 9 orthologous groups of one pathway present.

- FolE2, GTP cyclohydrolase II (COG1469; EC 3.5.4.16): CSE_RS03925 (WP_014453345.1, 260 aa)
  GTP + H2O = 7,8-dihydroneopterin 3'-triphosphate + formate + H(+)
- NIF3, GTP cyclohydrolase II (COG0327; EC 3.5.4.16): CSE_RS05290 (WP_014453615.1, 361 aa)
  GTP + H2O = 7,8-dihydroneopterin 3'-triphosphate + formate + H(+)
- FolK, 7,8-dihydro-6-hydroxymethylpterin-pyrophosphokinase (COG0801; EC 2.7.6.3): CSE_RS01965 (WP_014452953.1, 159 aa)
  6-hydroxymethyl-7,8-dihydropterin + ATP = (7,8-dihydropterin-6-yl)methyl diphosphate + AMP + H(+)
- FolP, Dihydropteroate synthase (COG0294; EC 2.5.1.15): CSE_RS01955 (WP_014452951.1, 396 aa)
  (7,8-dihydropterin-6-yl)methyl diphosphate + 4-aminobenzoate = 7,8-dihydropteroate + diphosphate
- FolC, Folylpolyglutamate synthase/Dihydrofolate synthase (COG0285; EC 6.3.2.12;EC 6.3.2.17): CSE_RS05940 (WP_014453733.1, 439 aa)
  7,8-dihydropteroate + L-glutamate + ATP = 7,8-dihydrofolate + ADP + phosphate + H(+); (6S)-5,6,7,8-tetrahydrofolyl-(gamma-L-Glu)(n) + L-glutamate + ATP = (6S)-5,6,7,8-tetrahydrofolyl-(gamma-L-Glu)(n+1) + ADP + phosphate + H(+)
Not found in this genome: FolE (COG0302), PhoA (COG1785), FolB (COG1539), FolA (COG0262)

Pathway or system: Folate biosynthesis.
